Pathway: Vitamin B6 metabolism - Janibacter terrae
KEGG pathway jtr00750
Organism: Janibacter terrae (Prokaryotes > Bacteria > Actinomycetota > Janibacter)
The steps and any description are KEGG's general ones. This genome's genes are matched to them by orthology.
Only part of this genome's gene assignments is listed here.
Class: Metabolism > Metabolism of cofactors and vitamins

Reactions:
2-Oxo-3-hydroxy-4-phosphobutanoate <=> O-Phospho-4-hydroxy-L-threonine. O-Phospho-4-hydroxy-L-threonine + 2-Oxoglutarate <=> 2-Oxo-3-hydroxy-4-phosphobutanoate + L-Glutamate (R05085, EC 2.6.1.52). Catalysed by phosphoserine aminotransferase: serC (V3C34_04895).
Pyridoxine phosphate => Pyridoxal phosphate. Pyridoxine phosphate + Oxygen <=> Hydrogen peroxide + Pyridoxal phosphate (R00278, EC 1.4.3.5). Catalysed by pyridoxamine 5'-phosphate oxidase: pdxH (V3C34_04920).
D-Ribose 5-phosphate + D-Glyceraldehyde 3-phosphate + L-Glutamine => Pyridoxal phosphate. D-Ribose 5-phosphate + D-Glyceraldehyde 3-phosphate + L-Glutamine <=> Pyridoxal phosphate + L-Glutamate + 3 H2O + Orthophosphate (R10089, EC 4.3.3.6). Catalysed by pyridoxal 5'-phosphate synthase pdxS subunit: pdxS (V3C34_10325); pyridoxal 5'-phosphate synthase pdxT subunit: pdxT (V3C34_10335).
O-Phospho-4-hydroxy-L-threonine => 4-Hydroxy-L-threonine. O-Phospho-4-hydroxy-L-threonine + H2O <=> 4-Hydroxy-L-threonine + Orthophosphate (R05086, EC 4.2.3.1). Catalysed by threonine synthase: thrC (V3C34_07160).
Pyridoxal => Pyridoxal phosphate. ATP + Pyridoxal <=> ADP + Pyridoxal phosphate (R00174, EC 2.7.1.35). Catalysed by pyridoxine kinase: pdxY (V3C34_08335).
Pyridoxine <=> Pyridoxal. Pyridoxine + Oxygen <=> Pyridoxal + Hydrogen peroxide (R01711, EC 1.4.3.5). Catalysed by pyridoxamine 5'-phosphate oxidase: pdxH.
Pyridoxine => Pyridoxine phosphate. ATP + Pyridoxine <=> ADP + Pyridoxine phosphate (R01909, EC 2.7.1.35). Catalysed by pyridoxine kinase: pdxY.
Pyridoxamine phosphate => Pyridoxal phosphate. Pyridoxamine phosphate + H2O + Oxygen <=> Pyridoxal phosphate + Ammonia + Hydrogen peroxide (R00277, EC 1.4.3.5). Catalysed by pyridoxamine 5'-phosphate oxidase: pdxH.
Pyridoxamine <=> Pyridoxal. Pyridoxamine + H2O + Oxygen <=> Pyridoxal + Ammonia + Hydrogen peroxide (R01710, EC 1.4.3.5). Catalysed by pyridoxamine 5'-phosphate oxidase: pdxH.
Pyridoxamine => Pyridoxamine phosphate. ATP + Pyridoxamine <=> ADP + Pyridoxamine phosphate (R02493, EC 2.7.1.35). Catalysed by pyridoxine kinase: pdxY.

Modules complete in this genome:
Pyridoxal phosphate biosynthesis, R5P + glyceraldehyde-3P + glutamine => pyridoxal-P (M00916)
